Pathway: Pentose and glucuronate interconversions - Spongiibacter sp. IMCC21906
KEGG pathway spoi00040
Organism: Spongiibacter sp. IMCC21906 (Prokaryotes > Bacteria > other Gammaproteobacteria > Spongiibacter)
Projected from a reference pathway through KEGG orthologs, so not all of it need apply to this organism.
Class: Metabolism > Carbohydrate metabolism

Glucuronate degradation, glucuronate => pyruvate + glyceraldehyde-3P (module M00061, complete in this genome):
1. D-Glucuronate <=> D-Fructuronate (R01482, EC 5.3.1.12). Catalysed by glucuronate isomerase: IMCC21906_01606.
2. D-Fructuronate <=> D-Mannonate. D-Mannonate + NAD+ <=> D-Fructuronate + NADH + H+ (R02454, EC 1.1.1.57). Catalysed by fructuronate reductase: IMCC21906_01605.
3. D-Mannonate <=> 2-Dehydro-3-deoxy-D-gluconate. D-Mannonate <=> 2-Dehydro-3-deoxy-D-gluconate + H2O (R05606, EC 4.2.1.8). Catalysed by mannonate dehydratase: IMCC21906_01607.
4. 2-Dehydro-3-deoxy-D-gluconate <=> 2-Dehydro-3-deoxy-6-phospho-D-gluconate. ATP + 2-Dehydro-3-deoxy-D-gluconate <=> ADP + 2-Dehydro-3-deoxy-6-phospho-D-gluconate (R01541, EC 2.7.1.45). Catalysed by 2-dehydro-3-deoxygluconokinase: IMCC21906_01608.
5. 2-Dehydro-3-deoxy-6-phospho-D-gluconate <=> Pyruvate + D-Glyceraldehyde 3-phosphate. 2-Dehydro-3-deoxy-6-phospho-D-gluconate <=> D-Glyceraldehyde 3-phosphate + Pyruvate (R05605, EC 4.1.2.14). Catalysed by 2-dehydro-3-deoxyphosphogluconate aldolase / (4S)-4-hydroxy-2-oxoglutarate aldolase: IMCC21906_01532.

Further reactions:
UDP-glucose <=> UDP-glucuronate. UDP-glucose + H2O + 2 NAD+ <=> UDP-glucuronate + 2 NADH + 2 H+ (R00286, EC 1.1.1.22). Catalysed by UDPglucose 6-dehydrogenase: IMCC21906_00138.
D-Glucose 1-phosphate => UDP-glucose. UTP + D-Glucose 1-phosphate <=> Diphosphate + UDP-glucose (R00289, EC 2.7.7.9). Catalysed by UTP--glucose-1-phosphate uridylyltransferase: IMCC21906_00950.
D-Galacturonate <=> D-Tagaturonate (R01983, EC 5.3.1.12). Catalysed by glucuronate isomerase: IMCC21906_01606.
D-Ribulose 5-phosphate <=> D-Xylulose 5-phosphate (R01529, EC 5.1.3.1). Catalysed by ribulose-phosphate 3-epimerase: IMCC21906_01520.
D-Ribulose 1-phosphate <=> Glycerone phosphate + Glycolaldehyde (R12696, EC 4.1.2.17). Catalysed by L-fuculose-phosphate aldolase: IMCC21906_01499.

Modules complete in this genome:
Glucuronate degradation, glucuronate => pyruvate + glyceraldehyde-3P (M00061)
